L-arabinan degradation in Janthinobacterium violaceinigrum

Class: Glycan metabolism. Proteins placed by automatic annotation (unreviewed entries).

Other members. Genes: GCN75_06675 (A0A6I1I869)
